L-alanine degradation via transaminase pathway in Fusarium oxysporum f. sp. raphani 54005

Class: Amino-acid degradation. Proteins placed by automatic annotation (unreviewed entries).

Other members. Genes: FOQG_01588 (X0D5I7)
